MapMan bin: Vesicle trafficking > endocytic trafficking > ubiquitylated cargo adaptation > ubiquitin adaptor protein (TOL)
Species: Eucalyptus grandis
Database: MapMan bin assignment (PLAZA 5.0)
Identifier: 22.4.3.1
Parent bin: Vesicle trafficking > endocytic trafficking > ubiquitylated cargo adaptation

Genes assigned to this bin (10):
- LOC104436951 (TOM1-like protein 9)
- LOC104424275 (TOM1-like protein 1)
- LOC104417980 (TOM1-like protein 5)
- LOC104450428 (TOM1-like protein 1)
- Eucgr.F04283
- Eucgr.L00736
- LOC104450890 (TOM1-like protein 4)
- Eucgr.C01599
- LOC104428817 (TOM1-like protein 6)
- LOC104449659 (TOM1-like protein 4)
